Organism: Microbacterium mangrovi. Proteins placed by automatic annotation (unreviewed entries).

Sub-pathway: L-isoleucine from 2-oxobutanoate
Step 1 of 4: acetolactate synthase (EC 2.2.1.6). Genes: LK09_11640 (A0A0B2A6N8), LK09_11635 (A0A0B2A790)
  2 pyruvate + H(+) = (2S)-2-acetolactate + CO2 [RHEA:25249]
Step 2 of 4: ketol-acid reductoisomerase (NADP(+)) (EC 1.1.1.86); ketol-acid reductoisomerase [NAD(P)(+)] (EC 1.1.1.383). Genes: ilvC (LK09_11645, A0A0B2A1R8)
  (2R)-2,3-dihydroxy-3-methylbutanoate + NADP(+) = (2S)-2-acetolactate + NADPH + H(+) [RHEA:22068]
  (2R,3R)-2,3-dihydroxy-3-methylpentanoate + NADP(+) = (S)-2-ethyl-2-hydroxy-3-oxobutanoate + NADPH + H(+) [RHEA:13493]
Step 3 of 4: dihydroxy-acid dehydratase (EC 4.2.1.9). Genes: ilvD (LK09_14580, A0A0B2A0M3), ilvD (LK09_11630, A0A0B2A743)
  (2R,3R)-2,3-dihydroxy-3-methylpentanoate = (S)-3-methyl-2-oxopentanoate + H2O [RHEA:27694]
  (2R)-2,3-dihydroxy-3-methylbutanoate = 3-methyl-2-oxobutanoate + H2O [RHEA:24809]
Step 4 of 4: branched-chain-amino-acid transaminase (EC 2.6.1.42). Genes: LK09_11705 (A0A0B2A7A1)
  L-leucine + 2-oxoglutarate = 4-methyl-2-oxopentanoate + L-glutamate [RHEA:18321]
  L-valine + 2-oxoglutarate = 3-methyl-2-oxobutanoate + L-glutamate [RHEA:24813]
  L-isoleucine + 2-oxoglutarate = (S)-3-methyl-2-oxopentanoate + L-glutamate [RHEA:24801]

Not placed at a step:
Other members. Genes: LK09_05610 (A0A0B2AA77)

Pathway: L-isoleucine biosynthesis (amino-acid biosynthesis) in Microbacterium mangrovi.
